One subsystem of Path2Models BMID000000141859, a genome-scale metabolic model of Malassezia globosa (strain ATCC MYA-4612 / CBS 7966): 10 reactions and 8 genes.
The model assigns no subsystems; reactions are grouped by the KEGG pathway of their KEGG reaction, so a group may be only a fragment of its pathway. Arrows are two-way because the pipeline did not curate directions.

reaction | equation | compartment | EC | gene rule | PMID
Succinate-semialdehyde:NADP+ oxidoreductase | 2 H(+) + succinate(2-) + NADPH <-> 4-oxobutanoate + H2O + NADP(+) | intracellular | 1.2.1.16, 1.2.1.79 | MGL_2098 | -
Succinate-semialdehyde:NAD+ oxidoreductase | 2 H(+) + NADH(2-) + succinate(2-) <-> 4-oxobutanoate + H2O + NAD(+) | intracellular | 1.2.1.16, 1.2.1.24 | MGL_2098 | -
3,4-dihydroxyphenylethyleneglycol:NAD+ oxidoreductase | 3,4-dihydroxyphenylethyleneglycol + NAD(+) <-> H(+) + NADH(2-) + 3,4-dihydroxymandelaldehyde | intracellular | 1.1.1.1 | MGL_0044 | -
3,4-Dihydroxy-L-phenylalanine carboxy-lyase | H(+) + L-dopa zwitterion <-> CO(2) + dopamine | intracellular | 4.1.1.25, 4.1.1.28 | MGL_3372 | -
L-tyrosine carboxy-lyase (tyramine-forming) | H(+) + L-tyrosine zwitterion <-> CO(2) + tyramine | intracellular | 4.1.1.25, 4.1.1.28 | MGL_3372 | -
3-fumarylpyruvate fumarylhydrolase | H2O + 3-fumarylpyruvate <-> H(+) + pyruvate + fumarate(2-) | intracellular | 3.7.1.-, 3.7.1.20, 3.7.1.5 | MGL_2178 | -
L-tyrosine:pyruvate aminotransferase | pyruvate + L-tyrosine zwitterion <-> 3-(4-hydroxyphenyl)pyruvate + L-alanine zwitterion | intracellular | 2.6.1.58 | MGL_0869 or MGL_3232 or MGL_3528 | -
L-tyrosine:2-oxoglutarate aminotransferase | 2-oxoglutarate + L-tyrosine zwitterion <-> 3-(4-hydroxyphenyl)pyruvate + L-glutamate | intracellular | 2.6.1.1, 2.6.1.5, 2.6.1.57, 2.6.1.9 | MGL_0869 or MGL_3528 or MGL_3232 | -
L-Tyrosine:oxygen oxidoreductase (deaminating) | H(+) + H2O + dioxygen + L-tyrosine zwitterion <-> H(+) + NH4(+) + 3-(4-hydroxyphenyl)pyruvate + hydrogen peroxide | intracellular | 1.4.3.2 | MGL_0869 or MGL_3232 or MGL_3528 | -
R03943 | H(+) + S-adenosyl-L-homocysteine + Hordenine <-> S-adenosyl-L-methionine + N-methyltyraminium | intracellular | 2.1.1.- | MGL_2081 | -

Genes: MGL_2098, MGL_0044, MGL_3372, MGL_2178, MGL_0869, MGL_3528, MGL_3232, MGL_2081

Subsystem: Tyrosine metabolism